KEGG_DNA-DIRECTED_RNA_POLYMERASES_I_AND_III_SUBUNIT_RPAC2
Populus trichocarpa, PlantGSEA

DNA-directed RNA polymerases I and III subunit RPAC2

Genes (1):
Potri.001G246600
